GMP biosynthesis in Hippolais icterina

Class: Purine metabolism. Proteins placed by automatic annotation (unreviewed entries).

Sub-pathway: GMP from XMP (L-Gln route)
Step 1 of 1: GMP synthase (glutamine-hydrolyzing) (EC 6.3.5.2). Genes: Gmps (HIPICT_R14390, A0A7L2LT88)
  XMP + L-glutamine + ATP + H2O = GMP + L-glutamate + AMP + diphosphate + 2 H(+) [RHEA:11680]
